Organism: Oryza sativa ssp. indica
Source: MapMan bin assignment (PLAZA 5.0)

Regulator (1):
OsR498G0510818900.01

Co-regulator (1):
OsR498G0306410800.01

BHLH-Ib-class regulator (1):
OsR498G0102710200.01

MapMan bin: Nutrient uptake > metal homeostasis > copper > regulation
Identifier: 25.4.3.1
Parent bin: Nutrient uptake > metal homeostasis > copper
Child terms with annotated genes: Nutrient uptake > metal homeostasis > copper > regulation > copper homeostasis regulator (SPL7) (1); Nutrient uptake > metal homeostasis > copper > regulation > copper homeostasis co-regulator (KIN17) (1); Nutrient uptake > metal homeostasis > copper > regulation > bHLH-Ib-class iron/copper homeostasis regulator (1)
